Energy Metabolism in Neisseria zoodegmatis DSM 21643
Subsystem of EMBL GEMs Neisseria zoodegmatis DSM 21643, a genome-scale metabolic model of Neisseria zoodegmatis DSM 21643. It holds 5 reactions and 2 genes.
The model file names no subsystems; reactions are grouped by the subsystem or pathway that their identifiers have in BiGG, VMH, KEGG or MetaCyc, so a group may be only a fragment of its pathway.

reaction | equation | compartment | EC | gene rule | PMID
Quinon:iron(III) oxidoreductase | 2 Fe3+ [extracellular space] + Ubiquinol [cytosol] -> 2 Fe2+ [extracellular space] + 2 H+ [extracellular space] + Ubiquinone [cytosol] | several | - | - | -
NADH dehydrogenase | 3 H+ [cytosol] + NADH [cytosol] + Ubiquinone [cytosol] -> NAD+ [cytosol] + 2 H+ [extracellular space] + Ubiquinol [cytosol] | several | - | WP_009119547.1 | -
Cytochrome-c oxidase (2 protons translocated) periplasm | 4 H+ [cytosol] + 0.5 O2 [cytosol] + 2 Ferrocytochrome C [cytosol] -> H2O [cytosol] + 2 H+ [periplasm] + 2 Ferricytochrome c [cytosol] | several | 1.9.3.1 | - | -
Cytochrome b Cytochrome c electron transfer | Ferrocytochrome c C42H53FeN8O6S2 + Ferricytochrome c <-> Ferricytochrome b + Ferrocytochrome C | cytosol | - | WP_085363431.1 | -
Cytochrome b Menaquinone oxidoreductase | Menaquinol 8 [cytosol] + 2 Ferricytochrome b [cytosol] -> Menaquinone 8 [cytosol] + 2 H+ [periplasm] + 2 Ferrocytochrome c C42H53FeN8O6S2 [cytosol] | several | - | - | -